Organism: Blastochloris sulfoviridis. Proteins placed by automatic annotation (unreviewed entries).

Sub-pathway: glycolate from 2-phosphoglycolate
Step 1 of 1: phosphoglycolate phosphatase (EC 3.1.3.18). Genes: F1193_10585 (A0A5M6HWV2)
  2-phosphoglycolate + H2O = glycolate + phosphate [RHEA:14369]

Pathway: glycolate biosynthesis (organic acid metabolism) in Blastochloris sulfoviridis.
